Organism: Spirodela polyrhiza
Source: MapMan bin assignment (PLAZA 5.0)

Genes assigned to this bin (1):
- Spipo17G0044800

MapMan bin: Photosynthesis > calvin cycle > NADPH-dependent malate dehydrogenase
Identifier: 1.2.12
Parent bin: Photosynthesis > calvin cycle
